alpha-Linolenic acid metabolism - Microbulbifer pacificus
KEGG pathway mpaf00592
Organism: Microbulbifer pacificus (Prokaryotes > Bacteria > other Gammaproteobacteria > Microbulbifer)
Genes are placed on KEGG's reference pathway by orthology. The organism may not use every step.
Class: Metabolism > Lipid metabolism

[Reactions]
* 3-Oxo-OPC8-CoA => OPC6-CoA. OPC6-CoA + Acetyl-CoA <=> CoA + 3-Oxo-OPC8-CoA (R07891, EC 2.3.1.16). Catalysed by acetyl-CoA acyltransferase: fadA (R5R33_16745), R5R33_17560.
* 3-Oxo-OPC6-CoA => OPC4-CoA. OPC4-CoA + Acetyl-CoA <=> CoA + 3-Oxo-OPC6-CoA (R07895, EC 2.3.1.16). Catalysed by acetyl-CoA acyltransferase: fadA, R5R33_17560.
* 3-Oxo-OPC4-CoA => (+)-7-Isojasmonic acid CoA. (+)-7-Isojasmonic acid CoA + Acetyl-CoA <=> CoA + 3-Oxo-OPC4-CoA (R07899, EC 2.3.1.16). Catalysed by acetyl-CoA acyltransferase: fadA, R5R33_17560.
* Phosphatidylcholine => (9Z,12Z,15Z)-Octadecatrienoic acid. Phosphatidylcholine + H2O <=> 1-Acyl-sn-glycero-3-phosphocholine + (9Z,12Z,15Z)-Octadecatrienoic acid (R07859, EC 3.1.1.4). Catalysed by phospholipase A1/A2: R5R33_14700.
* Phosphatidylcholine => (9Z,12Z,15Z)-Octadecatrienoic acid. Phosphatidylcholine + H2O <=> 2-Acyl-sn-glycero-3-phosphocholine + (9Z,12Z,15Z)-Octadecatrienoic acid (R07860, EC 3.1.1.32). Catalysed by phospholipase A1/A2: R5R33_14700.
